Glutathione biosynthesis in Ameyamaea chiangmaiensis

Class: Sulfur metabolism. Proteins placed by automatic annotation (unreviewed entries).

Sub-pathway: glutathione from L-cysteine and L-glutamate
Step 2 of 2: glutathione synthase (EC 6.3.2.3). Genes: gshB (HUK82_07215, A0A850PEI7)
  gamma-L-glutamyl-L-cysteine + glycine + ATP = glutathione + ADP + phosphate + H(+) [RHEA:13557]
